One subsystem of EMBL GEMs Erwinia gerundensis, a genome-scale metabolic model of Erwinia gerundensis: 6 reactions and 6 genes.
The model file names no subsystems; reactions are grouped by the subsystem or pathway that their identifiers have in BiGG, VMH, KEGG or MetaCyc, so a group may be only a fragment of its pathway.

reaction | equation | compartment | EC | gene rule | PMID
Lysine oxygenase | L-Lysine + O2 -> CO2 + H+ + H2O + 5-Aminopentanamide | cytosol | 1.13.12.2 | - | -
APENTAMAH | H2O + 5-Aminopentanamide -> 5-Aminopentanoate + Ammonia | cytosol | 3.5.1.30 | WP_067428612.1 | -
5-aminopentanoate:2-oxoglutarate aminotransferase | 2-Oxoglutarate + 5-Aminopentanoate <-> L-Glutamate + 5-Oxopentanoate | cytosol | 2.6.1.48 | WP_067431982.1 | -
Glutarate-semialdehyde:NAD+ oxidoreductase | H2O + Nicotinamide adenine dinucleotide + 5-Oxopentanoate -> 2 H+ + Nicotinamide adenine dinucleotide - reduced + Glutarate | cytosol | 1.2.1.20 | WP_067427451.1 or cspE [WP_067428606_1] or WP_067429361.1 | -
Glutaryl-CoA synthetase | ATP + Coenzyme A + Glutarate -> ADP + Phosphate + Glutaryl-CoA | cytosol | 6.2.1.6 | WP_067428769.1 | -
Glutaryl-CoA dehydrogenase (citosol) | Flavin adenine dinucleotide oxidized + H+ + Glutaryl-CoA -> Crotonoyl-CoA + CO2 + Flavin adenine dinucleotide reduced | cytosol | 1.3.99.7 | - | -

Subsystem: Lysine metabolism